Threonine biosynthesis in Paraconexibacter antarcticus 02-257

Genome GCF_024220175.1 (Actinomycetota); 2 of 3 orthologous groups present.

- ThrB, Homoserine kinase (COG0083; EC 2.7.1.39): NBH00_RS10235 (WP_254573236.1, 284 aa)
- ThrC, Threonine synthase (COG0498; EC 4.2.3.1): NBH00_RS10225 (WP_254573234.1, 355 aa), NBH00_RS15300 (WP_254569458.1, 421 aa)
Not found in this genome: SrkA (COG2334)
